L-histidine biosynthesis in Brevibacterium casei

Class: Amino-acid biosynthesis. Proteins placed by automatic annotation (unreviewed entries).

Sub-pathway: L-histidine from 5-phospho-alpha-D-ribose 1-diphosphate
Step 1 of 9: ATP phosphoribosyltransferase (EC 2.4.2.17). Genes: hisG (I6H47_12990, A0A7T4DHR2)
  1-(5-phospho-beta-D-ribosyl)-ATP + diphosphate = 5-phospho-alpha-D-ribose 1-diphosphate + ATP [RHEA:18473]
Step 2 of 9: phosphoribosyl-ATP diphosphatase (EC 3.6.1.31). Genes: hisE (I6H47_12995, A0A7T4DIE8)
  1-(5-phospho-beta-D-ribosyl)-ATP + H2O = 1-(5-phospho-beta-D-ribosyl)-5'-AMP + diphosphate + H(+) [RHEA:22828]
Step 3 of 9: phosphoribosyl-AMP cyclohydrolase (EC 3.5.4.19); phosphoribosyl-ATP diphosphatase (EC 3.6.1.31). Genes: hisI (I6H47_12965, A0A7T3ZXU3)
  1-(5-phospho-beta-D-ribosyl)-5'-AMP + H2O = 1-(5-phospho-beta-D-ribosyl)-5-[(5-phospho-beta-D-ribosylamino)methylideneamino]imidazole-4-carboxamide [RHEA:20049]
  1-(5-phospho-beta-D-ribosyl)-ATP + H2O = 1-(5-phospho-beta-D-ribosyl)-5'-AMP + diphosphate + H(+) [RHEA:22828]
Step 4 of 9: 1-(5-phosphoribosyl)-5-[(5-phosphoribosylamino)methylideneamino]imidazole-4-carboxamide isomerase (EC 5.3.1.16). Genes: priA (I6H47_14395, A0A165DKE9)
  1-(5-phospho-beta-D-ribosyl)-5-[(5-phospho-beta-D-ribosylamino)methylideneamino]imidazole-4-carboxamide = 5-[(5-phospho-1-deoxy-D-ribulos-1-ylimino)methylamino]-1-(5-phospho-beta-D-ribosyl)imidazole-4-carboxamide [RHEA:15469]
Step 5 of 9: imidazole glycerol-phosphate synthase (EC 4.3.2.10). Genes: hisF (I6H47_12970, A0A7T3ZXY0)
  5-[(5-phospho-1-deoxy-D-ribulos-1-ylimino)methylamino]-1-(5-phospho-beta-D-ribosyl)imidazole-4-carboxamide + L-glutamine = D-erythro-1-(imidazol-4-yl)glycerol 3-phosphate + 5-amino-1-(5-phospho-beta-D-ribosyl)imidazole-4-carboxamide + L-glutamate + H(+) [RHEA:24793]
Step 5 of 9: imidazole glycerol-phosphate synthase (EC 4.3.2.10); glutaminase (EC 3.5.1.2). Genes: hisH (I6H47_14400, A0A7T9YPJ1)
  5-[(5-phospho-1-deoxy-D-ribulos-1-ylimino)methylamino]-1-(5-phospho-beta-D-ribosyl)imidazole-4-carboxamide + L-glutamine = D-erythro-1-(imidazol-4-yl)glycerol 3-phosphate + 5-amino-1-(5-phospho-beta-D-ribosyl)imidazole-4-carboxamide + L-glutamate + H(+) [RHEA:24793]
  L-glutamine + H2O = L-glutamate + NH4(+) [RHEA:15889]
Step 6 of 9: imidazoleglycerol-phosphate dehydratase (EC 4.2.1.19). Genes: hisB (I6H47_14410, A0A7T4DI53)
  D-erythro-1-(imidazol-4-yl)glycerol 3-phosphate = 3-(imidazol-4-yl)-2-oxopropyl phosphate + H2O [RHEA:11040]
Step 7 of 9: histidinol-phosphate transaminase (EC 2.6.1.9). Genes: hisC (I6H47_15835, A0A7T3ZYS9), hisC (I6H47_06955, A0A7T4A1P5), hisC (I6H47_14415, A0A7T4DJ09)
  L-histidinol phosphate + 2-oxoglutarate = 3-(imidazol-4-yl)-2-oxopropyl phosphate + L-glutamate [RHEA:23744]
Step 8 of 9: histidinol-phosphatase (EC 3.1.3.15). Genes: hisN (I6H47_10995, A0A7T3ZX86)
  L-histidinol phosphate + H2O = L-histidinol + phosphate [RHEA:14465]
Step 9 of 9: histidinol dehydrogenase (EC 1.1.1.23). Genes: hisD (I6H47_13745, A0A7T4DIW9)
  L-histidinol + 2 NAD(+) + H2O = L-histidine + 2 NADH + 3 H(+) [RHEA:20641]
